Organism: Lodderomyces parapsilosis CDC317. Proteins placed by automatic annotation (unreviewed entries).

Sub-pathway: L-valine from pyruvate
Step 1 of 4: acetolactate synthase (EC 2.2.1.6). Genes: ILV2 (CPAR2_406240, G8BJK5)
  2 pyruvate + H(+) = (2S)-2-acetolactate + CO2 [RHEA:25249]
Step 2 of 4: ketol-acid reductoisomerase (NADP(+)) (EC 1.1.1.86); ketol-acid reductoisomerase [NAD(P)(+)] (EC 1.1.1.383). Genes: ILV5 (CPAR2_603140, G8B5K3)
  (2R)-2,3-dihydroxy-3-methylbutanoate + NADP(+) = (2S)-2-acetolactate + NADPH + H(+) [RHEA:22068]
  (2R,3R)-2,3-dihydroxy-3-methylpentanoate + NADP(+) = (S)-2-ethyl-2-hydroxy-3-oxobutanoate + NADPH + H(+) [RHEA:13493]
Step 3 of 4: dihydroxy-acid dehydratase (EC 4.2.1.9). Genes: ILV3 (CPAR2_100130, G8B694)
  (2R,3R)-2,3-dihydroxy-3-methylpentanoate = (S)-3-methyl-2-oxopentanoate + H2O [RHEA:27694]
  (2R)-2,3-dihydroxy-3-methylbutanoate = 3-methyl-2-oxobutanoate + H2O [RHEA:24809]

Not placed at a step:
Other members. Genes: ILV6 (CPAR2_400910, G8BI24)

Pathway: L-valine biosynthesis (amino-acid biosynthesis) in Lodderomyces parapsilosis CDC317.
